ecModel_batch_improved (Yeast-Species-GEMs, ec_Lachancea_fermentati_GEM): Reactions with no subsystem (part 13 of 18)
Organism: Lachancea fermentati
3516 reactions and 670 genes.

reaction | equation | compartment | EC | gene rule | PMID
nicotinate transport | nicotinate [extracellular] → nicotinate [cytoplasm] | several | - | A0A1G4ML27_LACFM or A0A1G4MGD6_LACFM or A0A1G4M662_LACFM | -
nicotinate transport | H+ [cytoplasm] + nicotinate [cytoplasm] → H+ [mitochondrion] + nicotinate [mitochondrion] | several | - | - | -
nicotinate transport (reversible) | H+ [mitochondrion] + nicotinate [mitochondrion] → H+ [cytoplasm] + nicotinate [cytoplasm] | several | - | - | -
nicotinate transport (reversible) | nicotinate [cytoplasm] → nicotinate [extracellular] | several | - | A0A1G4ML27_LACFM or A0A1G4MGD6_LACFM or A0A1G4M662_LACFM | -
octadecanoate (n-C18:0) transport | stearate [cytoplasm] → stearate [peroxisome] | several | - | A0A1G4MD99_LACFM and A0A1G4MHJ7_LACFM | -
octadecanoate (n-C18:0) transport (reversible) | stearate [peroxisome] → stearate [cytoplasm] | several | - | A0A1G4MD99_LACFM and A0A1G4MHJ7_LACFM | -
stearate [cytoplasm] SLIME rxn | stearate → 0.283475 fatty acid backbone + 0.284483 C18:0 chain | cytoplasm | - | - | -
stearate transport, cytoplasm-ER membrane | stearate [cytoplasm] → stearate [endoplasmic reticulum membrane] | several | - | - | -
stearate transport, cytoplasm-ER membrane (reversible) | stearate [endoplasmic reticulum membrane] → stearate [cytoplasm] | several | - | - | -
octadecanoate (n-C18:0) transport, cytoplasm-lipid particle | stearate [cytoplasm] → stearate [lipid particle] | several | - | - | -
octadecanoate (n-C18:0) transport, cytoplasm-lipid particle (reversible) | stearate [lipid particle] → stearate [cytoplasm] | several | - | - | -
octadecanoate (n-C18:0) transport (reversible) | stearate [cytoplasm] → stearate [extracellular] | several | - | - | -
octadecanoate (n-C18:0) transport | stearate [extracellular] → stearate [cytoplasm] | several | - | - | -
stearate transport, cell envelope-cytoplasm (reversible) | stearate [cytoplasm] → stearate [cell envelope] | several | - | - | -
stearate transport, cell envelope-cytoplasm | stearate [cell envelope] → stearate [cytoplasm] | several | - | - | -
stearate transport, mitochondrial membrane-cytoplasm (reversible) | stearate [cytoplasm] → stearate [mitochondrial membrane] | several | - | - | -
stearate transport, mitochondrial membrane-cytoplasm | stearate [mitochondrial membrane] → stearate [cytoplasm] | several | - | - | -
pantothenate transport | (R)-pantothenate [extracellular] + H+ [extracellular] → (R)-pantothenate [cytoplasm] + H+ [cytoplasm] | several | - | A0A1G4MH69_LACFM or A0A1G4M924_LACFM or A0A1G4M931_LACFM | -
pantothenate transport (reversible) | (R)-pantothenate [cytoplasm] + H+ [cytoplasm] → (R)-pantothenate [extracellular] + H+ [extracellular] | several | - | A0A1G4MH69_LACFM or A0A1G4M924_LACFM or A0A1G4M931_LACFM | -
potassium transport | H+ [extracellular] + potassium [extracellular] → H+ [cytoplasm] + potassium [cytoplasm] | several | - | A0A1G4MG96_LACFM or A0A1G4MHA7_LACFM | -
potassium transport (reversible) | H+ [cytoplasm] + potassium [cytoplasm] → H+ [extracellular] + potassium [extracellular] | several | - | A0A1G4MG96_LACFM or A0A1G4MHA7_LACFM | -
Vacuolar cation-chloride cotransporter 1 (Vacuolar homolog of CCC family protein 1) (reversible) | potassium [cytoplasm] + sodium [cytoplasm] + chloride [cytoplasm] → sodium [vacuole] + potassium [vacuole] + chloride [vacuole] | several | 3.6.3.7 | A0A1G4M9Z7_LACFM | -
Vacuolar cation-chloride cotransporter 1 (Vacuolar homolog of CCC family protein 1) | sodium [vacuole] + potassium [vacuole] + chloride [vacuole] → potassium [cytoplasm] + sodium [cytoplasm] + chloride [cytoplasm] | several | 3.6.3.7 | A0A1G4M9Z7_LACFM | -
Anion/proton exchange transporter GEF1 (CLC protein GEF1) (ClC-A) (ClC-Y1) (Voltage-gated chloride channel) [Cleaved into: GEF1 N-terminal; GEF1 C-terminal] (reversible) | chloride [cytoplasm] → chloride [Golgi] | several | - | A0A1G4MFY8_LACFM | -
Anion/proton exchange transporter GEF1 (CLC protein GEF1) (ClC-A) (ClC-Y1) (Voltage-gated chloride channel) [Cleaved into: GEF1 N-terminal; GEF1 C-terminal] | chloride [Golgi] → chloride [cytoplasm] | several | - | A0A1G4MFY8_LACFM | -
chloride transport (reversible) | chloride [cytoplasm] → chloride [extracellular] | several | - | A0A1G4MGQ2_LACFM | -
chloride transport | chloride [extracellular] → chloride [cytoplasm] | several | - | A0A1G4MGQ2_LACFM | -
spermidine excretion | spermidine [cytoplasm] → spermidine [extracellular] | several | - | A0A1G4MHC5_LACFM | - Closed in the default model.
spermidine transport | H+ [cytoplasm] + spermidine [extracellular] → H+ [extracellular] + spermidine [cytoplasm] | several | - | A0A1G4MBR9_LACFM or A0A1G4M8R7_LACFM or A0A1G4MGP2_LACFM or A0A1G4MCW1_LACFM or A0A1G4MD70_LACFM or A0A1G4MKV2_LACFM or A0A1G4MHF7_LACFM or A0A1G4M725_LACFM | -
spermidine transport | H+ [vacuole] + spermidine [cytoplasm] → H+ [cytoplasm] + spermidine [vacuole] | several | - | A0A1G4MD70_LACFM | -
spermidine transport (reversible) | H+ [cytoplasm] + spermidine [vacuole] → H+ [vacuole] + spermidine [cytoplasm] | several | - | A0A1G4MD70_LACFM | -
spermidine transport (reversible) | H+ [extracellular] + spermidine [cytoplasm] → H+ [cytoplasm] + spermidine [extracellular] | several | - | A0A1G4MBR9_LACFM or A0A1G4M8R7_LACFM or A0A1G4MGP2_LACFM or A0A1G4MCW1_LACFM or A0A1G4MD70_LACFM or A0A1G4MKV2_LACFM or A0A1G4MHF7_LACFM or A0A1G4M725_LACFM | -
spermine transport | H+ [cytoplasm] + spermine [extracellular] → H+ [extracellular] + spermine [cytoplasm] | several | - | A0A1G4MGB9_LACFM or A0A1G4MD70_LACFM | -
spermine transport | H+ [vacuole] + spermine [cytoplasm] → H+ [cytoplasm] + spermine [vacuole] | several | - | A0A1G4MGB9_LACFM or A0A1G4MD70_LACFM | -
spermine transport (reversible) | H+ [cytoplasm] + spermine [vacuole] → H+ [vacuole] + spermine [cytoplasm] | several | - | A0A1G4MGB9_LACFM or A0A1G4MD70_LACFM | -
spermine transport (reversible) | H+ [extracellular] + spermine [cytoplasm] → H+ [cytoplasm] + spermine [extracellular] | several | - | A0A1G4MGB9_LACFM or A0A1G4MD70_LACFM | -
taurine transport | taurine [cytoplasm] → taurine [extracellular] | several | - | - | -
taurine transport (reversible) | taurine [extracellular] → taurine [cytoplasm] | several | - | - | -
trehalose transporter | H+ [cytoplasm] + trehalose [cytoplasm] → H+ [extracellular] + trehalose [extracellular] | several | - | A0A1G4M9Y0_LACFM or A0A1G4MGH3_LACFM | -
trehalose transporter (reversible) | H+ [extracellular] + trehalose [extracellular] → H+ [cytoplasm] + trehalose [cytoplasm] | several | - | A0A1G4M9Y0_LACFM or A0A1G4MGH3_LACFM | -
trehalose vacuolar transport | trehalose [cytoplasm] → trehalose [vacuole] | several | - | - | -
trehalose vacuolar transport (reversible) | trehalose [vacuole] → trehalose [cytoplasm] | several | - | - | -
IPC synthase (PI (1-16:0, 2-16:1) ceramide-1 (C24)) | ceramide-1 (C24) [Golgi] + 1-phosphatidyl-1D-myo-inositol (1-16:0, 2-16:1) [Golgi membrane] → inositol-P-ceramide A (C24) [Golgi] + diglyceride (1-16:0, 2-16:1) [Golgi membrane] | several | 2.-.-.- | A0A1G4MED9_LACFM and A0A1G4MKR3_LACFM | -
IPC synthase (PI (1-16:1, 2-16:1) ceramide-1 (C24)) | ceramide-1 (C24) [Golgi] + 1-phosphatidyl-1D-myo-inositol (1-16:1, 2-16:1) [Golgi membrane] → inositol-P-ceramide A (C24) [Golgi] + diglyceride (1-16:1, 2-16:1) [Golgi membrane] | several | 2.-.-.- | A0A1G4MED9_LACFM and A0A1G4MKR3_LACFM | -
IPC synthase (PI (1-18:1, 2-16:1) ceramide-1 (C24)) | ceramide-1 (C24) [Golgi] + 1-phosphatidyl-1D-myo-inositol (1-18:1, 2-16:1) [Golgi membrane] → inositol-P-ceramide A (C24) [Golgi] + diglyceride (1-18:1, 2-16:1) [Golgi membrane] | several | 2.-.-.- | A0A1G4MED9_LACFM and A0A1G4MKR3_LACFM | -
IPC synthase (PI (1-16:0, 2-18:1) ceramide-1 (C24)) | ceramide-1 (C24) [Golgi] + 1-phosphatidyl-1D-myo-inositol (1-16:0, 2-18:1) [Golgi membrane] → inositol-P-ceramide A (C24) [Golgi] + diglyceride (1-16:0, 2-18:1) [Golgi membrane] | several | 2.-.-.- | A0A1G4MED9_LACFM and A0A1G4MKR3_LACFM | -
IPC synthase (PI (1-16:1, 2-18:1) ceramide-1 (C24)) | ceramide-1 (C24) [Golgi] + 1-phosphatidyl-1D-myo-inositol (1-16:1, 2-18:1) [Golgi membrane] → inositol-P-ceramide A (C24) [Golgi] + diglyceride (1-16:1, 2-18:1) [Golgi membrane] | several | 2.-.-.- | A0A1G4MED9_LACFM and A0A1G4MKR3_LACFM | -
IPC synthase (PI (1-18:1, 2-18:1) ceramide-1 (C24)) | ceramide-1 (C24) [Golgi] + 1-phosphatidyl-1D-myo-inositol (1-18:1, 2-18:1) [Golgi membrane] → inositol-P-ceramide A (C24) [Golgi] + diglyceride (1-18:1, 2-18:1) [Golgi membrane] | several | 2.-.-.- | A0A1G4MED9_LACFM and A0A1G4MKR3_LACFM | -
IPC synthase (PI (1-16:0, 2-16:1) ceramide-1 (C26)) | ceramide-1 (C26) [Golgi] + 1-phosphatidyl-1D-myo-inositol (1-16:0, 2-16:1) [Golgi membrane] → inositol-P-ceramide A (C26) [Golgi] + diglyceride (1-16:0, 2-16:1) [Golgi membrane] | several | 2.-.-.- | A0A1G4MED9_LACFM and A0A1G4MKR3_LACFM | -
IPC synthase (PI (1-16:1, 2-16:1) ceramide-1 (C26)) | ceramide-1 (C26) [Golgi] + 1-phosphatidyl-1D-myo-inositol (1-16:1, 2-16:1) [Golgi membrane] → inositol-P-ceramide A (C26) [Golgi] + diglyceride (1-16:1, 2-16:1) [Golgi membrane] | several | 2.-.-.- | A0A1G4MED9_LACFM and A0A1G4MKR3_LACFM | -
IPC synthase (PI (1-18:1, 2-16:1) ceramide-1 (C26)) | ceramide-1 (C26) [Golgi] + 1-phosphatidyl-1D-myo-inositol (1-18:1, 2-16:1) [Golgi membrane] → inositol-P-ceramide A (C26) [Golgi] + diglyceride (1-18:1, 2-16:1) [Golgi membrane] | several | 2.-.-.- | A0A1G4MED9_LACFM and A0A1G4MKR3_LACFM | -
IPC synthase (PI (1-16:0, 2-18:1) ceramide-1 (C26)) | ceramide-1 (C26) [Golgi] + 1-phosphatidyl-1D-myo-inositol (1-16:0, 2-18:1) [Golgi membrane] → inositol-P-ceramide A (C26) [Golgi] + diglyceride (1-16:0, 2-18:1) [Golgi membrane] | several | 2.-.-.- | A0A1G4MED9_LACFM and A0A1G4MKR3_LACFM | -
IPC synthase (PI (1-16:1, 2-18:1) ceramide-1 (C26)) | ceramide-1 (C26) [Golgi] + 1-phosphatidyl-1D-myo-inositol (1-16:1, 2-18:1) [Golgi membrane] → inositol-P-ceramide A (C26) [Golgi] + diglyceride (1-16:1, 2-18:1) [Golgi membrane] | several | 2.-.-.- | A0A1G4MED9_LACFM and A0A1G4MKR3_LACFM | -
IPC synthase (PI (1-18:1, 2-18:1) ceramide-1 (C26)) | ceramide-1 (C26) [Golgi] + 1-phosphatidyl-1D-myo-inositol (1-18:1, 2-18:1) [Golgi membrane] → inositol-P-ceramide A (C26) [Golgi] + diglyceride (1-18:1, 2-18:1) [Golgi membrane] | several | 2.-.-.- | A0A1G4MED9_LACFM and A0A1G4MKR3_LACFM | -
IPC synthase (PI (1-16:0, 2-16:1) ceramide-2 (C24)) | ceramide-2 (C24) [Golgi] + 1-phosphatidyl-1D-myo-inositol (1-16:0, 2-16:1) [Golgi membrane] → inositol-P-ceramide B (C24) [Golgi] + diglyceride (1-16:0, 2-16:1) [Golgi membrane] | several | 2.-.-.- | A0A1G4MED9_LACFM and A0A1G4MKR3_LACFM | -
IPC synthase (PI (1-16:1, 2-16:1) ceramide-2 (C24)) | ceramide-2 (C24) [Golgi] + 1-phosphatidyl-1D-myo-inositol (1-16:1, 2-16:1) [Golgi membrane] → inositol-P-ceramide B (C24) [Golgi] + diglyceride (1-16:1, 2-16:1) [Golgi membrane] | several | 2.-.-.- | A0A1G4MED9_LACFM and A0A1G4MKR3_LACFM | -
IPC synthase (PI (1-18:1, 2-16:1) ceramide-2 (C24)) | ceramide-2 (C24) [Golgi] + 1-phosphatidyl-1D-myo-inositol (1-18:1, 2-16:1) [Golgi membrane] → inositol-P-ceramide B (C24) [Golgi] + diglyceride (1-18:1, 2-16:1) [Golgi membrane] | several | 2.-.-.- | A0A1G4MED9_LACFM and A0A1G4MKR3_LACFM | -
IPC synthase (PI (1-16:0, 2-18:1) ceramide-2 (C24)) | ceramide-2 (C24) [Golgi] + 1-phosphatidyl-1D-myo-inositol (1-16:0, 2-18:1) [Golgi membrane] → inositol-P-ceramide B (C24) [Golgi] + diglyceride (1-16:0, 2-18:1) [Golgi membrane] | several | 2.-.-.- | A0A1G4MED9_LACFM and A0A1G4MKR3_LACFM | -
IPC synthase (PI (1-16:1, 2-18:1) ceramide-2 (C24)) | ceramide-2 (C24) [Golgi] + 1-phosphatidyl-1D-myo-inositol (1-16:1, 2-18:1) [Golgi membrane] → inositol-P-ceramide B (C24) [Golgi] + diglyceride (1-16:1, 2-18:1) [Golgi membrane] | several | 2.-.-.- | A0A1G4MED9_LACFM and A0A1G4MKR3_LACFM | -
IPC synthase (PI (1-18:1, 2-18:1) ceramide-2 (C24)) | ceramide-2 (C24) [Golgi] + 1-phosphatidyl-1D-myo-inositol (1-18:1, 2-18:1) [Golgi membrane] → inositol-P-ceramide B (C24) [Golgi] + diglyceride (1-18:1, 2-18:1) [Golgi membrane] | several | 2.-.-.- | A0A1G4MED9_LACFM and A0A1G4MKR3_LACFM | -
IPC synthase (PI (1-16:0, 2-16:1) ceramide-2 (C26)) | ceramide-2 (C26) [Golgi] + 1-phosphatidyl-1D-myo-inositol (1-16:0, 2-16:1) [Golgi membrane] → inositol-P-ceramide B (C26) [Golgi] + diglyceride (1-16:0, 2-16:1) [Golgi membrane] | several | 2.-.-.- | A0A1G4MED9_LACFM and A0A1G4MKR3_LACFM | -
IPC synthase (PI (1-16:1, 2-16:1) ceramide-2 (C26)) | ceramide-2 (C26) [Golgi] + 1-phosphatidyl-1D-myo-inositol (1-16:1, 2-16:1) [Golgi membrane] → inositol-P-ceramide B (C26) [Golgi] + diglyceride (1-16:1, 2-16:1) [Golgi membrane] | several | 2.-.-.- | A0A1G4MED9_LACFM and A0A1G4MKR3_LACFM | -
IPC synthase (PI (1-18:1, 2-16:1) ceramide-2 (C26)) | ceramide-2 (C26) [Golgi] + 1-phosphatidyl-1D-myo-inositol (1-18:1, 2-16:1) [Golgi membrane] → inositol-P-ceramide B (C26) [Golgi] + diglyceride (1-18:1, 2-16:1) [Golgi membrane] | several | 2.-.-.- | A0A1G4MED9_LACFM and A0A1G4MKR3_LACFM | -
IPC synthase (PI (1-16:0, 2-18:1) ceramide-2 (C26)) | ceramide-2 (C26) [Golgi] + 1-phosphatidyl-1D-myo-inositol (1-16:0, 2-18:1) [Golgi membrane] → inositol-P-ceramide B (C26) [Golgi] + diglyceride (1-16:0, 2-18:1) [Golgi membrane] | several | 2.-.-.- | A0A1G4MED9_LACFM and A0A1G4MKR3_LACFM | -
IPC synthase (PI (1-16:1, 2-18:1) ceramide-2 (C26)) | ceramide-2 (C26) [Golgi] + 1-phosphatidyl-1D-myo-inositol (1-16:1, 2-18:1) [Golgi membrane] → inositol-P-ceramide B (C26) [Golgi] + diglyceride (1-16:1, 2-18:1) [Golgi membrane] | several | 2.-.-.- | A0A1G4MED9_LACFM and A0A1G4MKR3_LACFM | -
IPC synthase (PI (1-18:1, 2-18:1) ceramide-2 (C26)) | ceramide-2 (C26) [Golgi] + 1-phosphatidyl-1D-myo-inositol (1-18:1, 2-18:1) [Golgi membrane] → inositol-P-ceramide B (C26) [Golgi] + diglyceride (1-18:1, 2-18:1) [Golgi membrane] | several | 2.-.-.- | A0A1G4MED9_LACFM and A0A1G4MKR3_LACFM | -
1-phosphatidyl-1D-myo-inositol (1-16:0, 2-16:1) [cytoplasm] SLIME rxn | 1-phosphatidyl-1D-myo-inositol (1-16:0, 2-16:1) → 0.809028 1-phosphatidyl-1D-myo-inositol backbone + 0.256429 C16:0 chain + 0.254413 C16:1 chain | cytoplasm | - | - | -
1-phosphatidyl-1D-myo-inositol (1-16:1, 2-16:1) [cytoplasm] SLIME rxn | 1-phosphatidyl-1D-myo-inositol (1-16:1, 2-16:1) → 0.807012 1-phosphatidyl-1D-myo-inositol backbone + 0.508826 C16:1 chain | cytoplasm | - | - | -
1-phosphatidyl-1D-myo-inositol (1-18:1, 2-16:1) [cytoplasm] SLIME rxn | 1-phosphatidyl-1D-myo-inositol (1-18:1, 2-16:1) → 0.835066 1-phosphatidyl-1D-myo-inositol backbone + 0.254413 C16:1 chain + 0.282467 C18:1 chain | cytoplasm | - | - | -
1-phosphatidyl-1D-myo-inositol (1-16:0, 2-18:1) [cytoplasm] SLIME rxn | 1-phosphatidyl-1D-myo-inositol (1-16:0, 2-18:1) → 0.837082 1-phosphatidyl-1D-myo-inositol backbone + 0.256429 C16:0 chain + 0.282467 C18:1 chain | cytoplasm | - | - | -
1-phosphatidyl-1D-myo-inositol (1-16:1, 2-18:1) [cytoplasm] SLIME rxn | 1-phosphatidyl-1D-myo-inositol (1-16:1, 2-18:1) → 0.835066 1-phosphatidyl-1D-myo-inositol backbone + 0.254413 C16:1 chain + 0.282467 C18:1 chain | cytoplasm | - | - | -
1-phosphatidyl-1D-myo-inositol (1-18:1, 2-18:1) [cytoplasm] SLIME rxn | 1-phosphatidyl-1D-myo-inositol (1-18:1, 2-18:1) → 0.86312 1-phosphatidyl-1D-myo-inositol backbone + 0.564934 C18:1 chain | cytoplasm | - | - | -
ergosteryl palmitoleate [endoplasmic reticulum membrane] SLIME rxn | ergosteryl palmitoleate [endoplasmic reticulum membrane] → 0.633054 ergosterol ester backbone [endoplasmic reticulum membrane] + 0.254413 C16:1 chain [cytoplasm] | several | - | - | -
ergosterol ester transport, ER membrane-cytoplasm | ergosterol ester backbone [endoplasmic reticulum membrane] → ergosterol ester backbone [cytoplasm] | several | - | - | -
ergosterol ester transport, ER membrane-cytoplasm (reversible) | ergosterol ester backbone [cytoplasm] → ergosterol ester backbone [endoplasmic reticulum membrane] | several | - | - | -
ergosteryl oleate [endoplasmic reticulum membrane] SLIME rxn | ergosteryl oleate [endoplasmic reticulum membrane] → 0.661108 ergosterol ester backbone [endoplasmic reticulum membrane] + 0.282467 C18:1 chain [cytoplasm] | several | - | - | -
palmitate [cytoplasm] SLIME rxn | palmitate → 0.255421 fatty acid backbone + 0.256429 C16:0 chain | cytoplasm | - | - | -
palmitoleate [cytoplasm] SLIME rxn | palmitoleate → 0.253405 fatty acid backbone + 0.254413 C16:1 chain | cytoplasm | - | - | -
phosphatidylcholine (1-16:0, 2-16:1) [endoplasmic reticulum membrane] SLIME rxn | phosphatidylcholine (1-16:0, 2-16:1) [endoplasmic reticulum membrane] → 0.732035 phosphatidylcholine backbone [endoplasmic reticulum membrane] + 0.256429 C16:0 chain [cytoplasm] + 0.254413 C16:1 chain [cytoplasm] | several | - | - | -
phosphatidylcholine transport, ER membrane-cytoplasm | phosphatidylcholine backbone [endoplasmic reticulum membrane] → phosphatidylcholine backbone [cytoplasm] | several | - | - | -
phosphatidylcholine transport, ER membrane-cytoplasm (reversible) | phosphatidylcholine backbone [cytoplasm] → phosphatidylcholine backbone [endoplasmic reticulum membrane] | several | - | - | -
phosphatidylcholine (1-16:1, 2-16:1) [endoplasmic reticulum membrane] SLIME rxn | phosphatidylcholine (1-16:1, 2-16:1) [endoplasmic reticulum membrane] → 0.730019 phosphatidylcholine backbone [endoplasmic reticulum membrane] + 0.508826 C16:1 chain [cytoplasm] | several | - | - | -
phosphatidylcholine (1-18:0, 2-16:1) [endoplasmic reticulum membrane] SLIME rxn | phosphatidylcholine (1-18:0, 2-16:1) [endoplasmic reticulum membrane] → 0.744089 phosphatidylcholine backbone [endoplasmic reticulum membrane] + 0.254413 C16:1 chain [cytoplasm] + 0.284483 C18:0 chain [cytoplasm] | several | - | - | -
phosphatidylcholine (1-18:1, 2-16:1) [endoplasmic reticulum membrane] SLIME rxn | phosphatidylcholine (1-18:1, 2-16:1) [endoplasmic reticulum membrane] → 0.742074 phosphatidylcholine backbone [endoplasmic reticulum membrane] + 0.254413 C16:1 chain [cytoplasm] + 0.282467 C18:1 chain [cytoplasm] | several | - | - | -
phosphatidylcholine (1-16:0, 2-18:1) [endoplasmic reticulum membrane] SLIME rxn | phosphatidylcholine (1-16:0, 2-18:1) [endoplasmic reticulum membrane] → 0.760089 phosphatidylcholine backbone [endoplasmic reticulum membrane] + 0.256429 C16:0 chain [cytoplasm] + 0.282467 C18:1 chain [cytoplasm] | several | - | - | -
phosphatidylcholine (1-16:1, 2-18:1) [endoplasmic reticulum membrane] SLIME rxn | phosphatidylcholine (1-16:1, 2-18:1) [endoplasmic reticulum membrane] → 0.758073 phosphatidylcholine backbone [endoplasmic reticulum membrane] + 0.254413 C16:1 chain [cytoplasm] + 0.282467 C18:1 chain [cytoplasm] | several | - | - | -
phosphatidylcholine (1-18:0, 2-18:1) [endoplasmic reticulum membrane] SLIME rxn | phosphatidylcholine (1-18:0, 2-18:1) [endoplasmic reticulum membrane] → 0.772143 phosphatidylcholine backbone [endoplasmic reticulum membrane] + 0.284483 C18:0 chain [cytoplasm] + 0.282467 C18:1 chain [cytoplasm] | several | - | - | -
phosphatidylcholine (1-18:1, 2-18:1) [endoplasmic reticulum membrane] SLIME rxn | phosphatidylcholine (1-18:1, 2-18:1) [endoplasmic reticulum membrane] → 0.770127 phosphatidylcholine backbone [endoplasmic reticulum membrane] + 0.564934 C18:1 chain [cytoplasm] | several | - | - | -
triglyceride (1-16:0, 2-16:1, 3-16:0) [endoplasmic reticulum membrane] SLIME rxn | triglyceride (1-16:0, 2-16:1, 3-16:0) [endoplasmic reticulum membrane] → 0.80532 triglyceride backbone [endoplasmic reticulum membrane] + 0.512858 C16:0 chain [cytoplasm] + 0.254413 C16:1 chain [cytoplasm] | several | - | - | -
triglyceride transport, ER membrane-cytoplasm | triglyceride backbone [endoplasmic reticulum membrane] → triglyceride backbone [cytoplasm] | several | - | - | -
triglyceride transport, ER membrane-cytoplasm (reversible) | triglyceride backbone [cytoplasm] → triglyceride backbone [endoplasmic reticulum membrane] | several | - | - | -
triglyceride (1-16:0, 2-18:1, 3-16:0) [endoplasmic reticulum membrane] SLIME rxn | triglyceride (1-16:0, 2-18:1, 3-16:0) [endoplasmic reticulum membrane] → 0.833373 triglyceride backbone [endoplasmic reticulum membrane] + 0.512858 C16:0 chain [cytoplasm] + 0.282467 C18:1 chain [cytoplasm] | several | - | - | -
triglyceride (1-16:1, 2-16:1, 3-16:0) [endoplasmic reticulum membrane] SLIME rxn | triglyceride (1-16:1, 2-16:1, 3-16:0) [endoplasmic reticulum membrane] → 0.803304 triglyceride backbone [endoplasmic reticulum membrane] + 0.256429 C16:0 chain [cytoplasm] + 0.508826 C16:1 chain [cytoplasm] | several | - | - | -
triglyceride (1-16:1, 2-18:1, 3-16:0) [endoplasmic reticulum membrane] SLIME rxn | triglyceride (1-16:1, 2-18:1, 3-16:0) [endoplasmic reticulum membrane] → 0.831358 triglyceride backbone [endoplasmic reticulum membrane] + 0.256429 C16:0 chain [cytoplasm] + 0.254413 C16:1 chain [cytoplasm] + 0.282467 C18:1 chain [cytoplasm] | several | - | - | -
triglyceride (1-18:0, 2-16:1, 3-16:0) [endoplasmic reticulum membrane] SLIME rxn | triglyceride (1-18:0, 2-16:1, 3-16:0) [endoplasmic reticulum membrane] → 0.833373 triglyceride backbone [endoplasmic reticulum membrane] + 0.256429 C16:0 chain [cytoplasm] + 0.254413 C16:1 chain [cytoplasm] + 0.284483 C18:0 chain [cytoplasm] | several | - | - | -
triglyceride (1-18:0, 2-18:1, 3-16:0) [endoplasmic reticulum membrane] SLIME rxn | triglyceride (1-18:0, 2-18:1, 3-16:0) [endoplasmic reticulum membrane] → 0.861427 triglyceride backbone [endoplasmic reticulum membrane] + 0.256429 C16:0 chain [cytoplasm] + 0.284483 C18:0 chain [cytoplasm] + 0.282467 C18:1 chain [cytoplasm] | several | - | - | -
triglyceride (1-18:1, 2-16:1, 3-16:0) [endoplasmic reticulum membrane] SLIME rxn | triglyceride (1-18:1, 2-16:1, 3-16:0) [endoplasmic reticulum membrane] → 0.831358 triglyceride backbone [endoplasmic reticulum membrane] + 0.256429 C16:0 chain [cytoplasm] + 0.254413 C16:1 chain [cytoplasm] + 0.282467 C18:1 chain [cytoplasm] | several | - | - | -
triglyceride (1-18:1, 2-18:1, 3-16:0) [endoplasmic reticulum membrane] SLIME rxn | triglyceride (1-18:1, 2-18:1, 3-16:0) [endoplasmic reticulum membrane] → 0.859411 triglyceride backbone [endoplasmic reticulum membrane] + 0.256429 C16:0 chain [cytoplasm] + 0.564934 C18:1 chain [cytoplasm] | several | - | - | -
triglyceride (1-16:0, 2-16:1, 3-16:1) [endoplasmic reticulum membrane] SLIME rxn | triglyceride (1-16:0, 2-16:1, 3-16:1) [endoplasmic reticulum membrane] → 0.803304 triglyceride backbone [endoplasmic reticulum membrane] + 0.256429 C16:0 chain [cytoplasm] + 0.508826 C16:1 chain [cytoplasm] | several | - | - | -
triglyceride (1-16:0, 2-18:1, 3-16:1) [endoplasmic reticulum membrane] SLIME rxn | triglyceride (1-16:0, 2-18:1, 3-16:1) [endoplasmic reticulum membrane] → 0.831358 triglyceride backbone [endoplasmic reticulum membrane] + 0.256429 C16:0 chain [cytoplasm] + 0.254413 C16:1 chain [cytoplasm] + 0.282467 C18:1 chain [cytoplasm] | several | - | - | -
triglyceride (1-16:1, 2-16:1, 3-16:1) [endoplasmic reticulum membrane] SLIME rxn | triglyceride (1-16:1, 2-16:1, 3-16:1) [endoplasmic reticulum membrane] → 0.801288 triglyceride backbone [endoplasmic reticulum membrane] + 0.763239 C16:1 chain [cytoplasm] | several | - | - | -
triglyceride (1-16:1, 2-18:1, 3-16:1) [endoplasmic reticulum membrane] SLIME rxn | triglyceride (1-16:1, 2-18:1, 3-16:1) [endoplasmic reticulum membrane] → 0.829342 triglyceride backbone [endoplasmic reticulum membrane] + 0.508826 C16:1 chain [cytoplasm] + 0.282467 C18:1 chain [cytoplasm] | several | - | - | -
triglyceride (1-18:0, 2-16:1, 3-16:1) [endoplasmic reticulum membrane] SLIME rxn | triglyceride (1-18:0, 2-16:1, 3-16:1) [endoplasmic reticulum membrane] → 0.831358 triglyceride backbone [endoplasmic reticulum membrane] + 0.508826 C16:1 chain [cytoplasm] + 0.284483 C18:0 chain [cytoplasm] | several | - | - | -
triglyceride (1-18:0, 2-18:1, 3-16:1) [endoplasmic reticulum membrane] SLIME rxn | triglyceride (1-18:0, 2-18:1, 3-16:1) [endoplasmic reticulum membrane] → 0.859411 triglyceride backbone [endoplasmic reticulum membrane] + 0.254413 C16:1 chain [cytoplasm] + 0.284483 C18:0 chain [cytoplasm] + 0.282467 C18:1 chain [cytoplasm] | several | - | - | -
triglyceride (1-18:1, 2-16:1, 3-16:1) [endoplasmic reticulum membrane] SLIME rxn | triglyceride (1-18:1, 2-16:1, 3-16:1) [endoplasmic reticulum membrane] → 0.829342 triglyceride backbone [endoplasmic reticulum membrane] + 0.508826 C16:1 chain [cytoplasm] + 0.282467 C18:1 chain [cytoplasm] | several | - | - | -
triglyceride (1-18:1, 2-18:1, 3-16:1) [endoplasmic reticulum membrane] SLIME rxn | triglyceride (1-18:1, 2-18:1, 3-16:1) [endoplasmic reticulum membrane] → 0.857395 triglyceride backbone [endoplasmic reticulum membrane] + 0.254413 C16:1 chain [cytoplasm] + 0.564934 C18:1 chain [cytoplasm] | several | - | - | -
triglyceride (1-16:0, 2-16:1, 3-18:0) [endoplasmic reticulum membrane] SLIME rxn | triglyceride (1-16:0, 2-16:1, 3-18:0) [endoplasmic reticulum membrane] → 0.833373 triglyceride backbone [endoplasmic reticulum membrane] + 0.256429 C16:0 chain [cytoplasm] + 0.254413 C16:1 chain [cytoplasm] + 0.284483 C18:0 chain [cytoplasm] | several | - | - | -
triglyceride (1-16:0, 2-18:1, 3-18:0) [endoplasmic reticulum membrane] SLIME rxn | triglyceride (1-16:0, 2-18:1, 3-18:0) [endoplasmic reticulum membrane] → 0.861427 triglyceride backbone [endoplasmic reticulum membrane] + 0.256429 C16:0 chain [cytoplasm] + 0.284483 C18:0 chain [cytoplasm] + 0.282467 C18:1 chain [cytoplasm] | several | - | - | -
triglyceride (1-16:1, 2-16:1, 3-18:0) [endoplasmic reticulum membrane] SLIME rxn | triglyceride (1-16:1, 2-16:1, 3-18:0) [endoplasmic reticulum membrane] → 0.831358 triglyceride backbone [endoplasmic reticulum membrane] + 0.508826 C16:1 chain [cytoplasm] + 0.284483 C18:0 chain [cytoplasm] | several | - | - | -
triglyceride (1-16:1, 2-18:1, 3-18:0) [endoplasmic reticulum membrane] SLIME rxn | triglyceride (1-16:1, 2-18:1, 3-18:0) [endoplasmic reticulum membrane] → 0.859411 triglyceride backbone [endoplasmic reticulum membrane] + 0.254413 C16:1 chain [cytoplasm] + 0.284483 C18:0 chain [cytoplasm] + 0.282467 C18:1 chain [cytoplasm] | several | - | - | -
triglyceride (1-18:0, 2-16:1, 3-18:0) [endoplasmic reticulum membrane] SLIME rxn | triglyceride (1-18:0, 2-16:1, 3-18:0) [endoplasmic reticulum membrane] → 0.861427 triglyceride backbone [endoplasmic reticulum membrane] + 0.254413 C16:1 chain [cytoplasm] + 0.568965 C18:0 chain [cytoplasm] | several | - | - | -
triglyceride (1-18:0, 2-18:1, 3-18:0) [endoplasmic reticulum membrane] SLIME rxn | triglyceride (1-18:0, 2-18:1, 3-18:0) [endoplasmic reticulum membrane] → 0.889481 triglyceride backbone [endoplasmic reticulum membrane] + 0.568965 C18:0 chain [cytoplasm] + 0.282467 C18:1 chain [cytoplasm] | several | - | - | -
triglyceride (1-18:1, 2-16:1, 3-18:0) [endoplasmic reticulum membrane] SLIME rxn | triglyceride (1-18:1, 2-16:1, 3-18:0) [endoplasmic reticulum membrane] → 0.859411 triglyceride backbone [endoplasmic reticulum membrane] + 0.254413 C16:1 chain [cytoplasm] + 0.284483 C18:0 chain [cytoplasm] + 0.282467 C18:1 chain [cytoplasm] | several | - | - | -
triglyceride (1-18:1, 2-18:1, 3-18:0) [endoplasmic reticulum membrane] SLIME rxn | triglyceride (1-18:1, 2-18:1, 3-18:0) [endoplasmic reticulum membrane] → 0.887465 triglyceride backbone [endoplasmic reticulum membrane] + 0.284483 C18:0 chain [cytoplasm] + 0.564934 C18:1 chain [cytoplasm] | several | - | - | -
triglyceride (1-16:0, 2-16:1, 3-18:1) [endoplasmic reticulum membrane] SLIME rxn | triglyceride (1-16:0, 2-16:1, 3-18:1) [endoplasmic reticulum membrane] → 0.831358 triglyceride backbone [endoplasmic reticulum membrane] + 0.256429 C16:0 chain [cytoplasm] + 0.254413 C16:1 chain [cytoplasm] + 0.282467 C18:1 chain [cytoplasm] | several | - | - | -
triglyceride (1-16:0, 2-18:1, 3-18:1) [endoplasmic reticulum membrane] SLIME rxn | triglyceride (1-16:0, 2-18:1, 3-18:1) [endoplasmic reticulum membrane] → 0.859411 triglyceride backbone [endoplasmic reticulum membrane] + 0.256429 C16:0 chain [cytoplasm] + 0.564934 C18:1 chain [cytoplasm] | several | - | - | -
triglyceride (1-16:1, 2-16:1, 3-18:1) [endoplasmic reticulum membrane] SLIME rxn | triglyceride (1-16:1, 2-16:1, 3-18:1) [endoplasmic reticulum membrane] → 0.829342 triglyceride backbone [endoplasmic reticulum membrane] + 0.508826 C16:1 chain [cytoplasm] + 0.282467 C18:1 chain [cytoplasm] | several | - | - | -
triglyceride (1-16:1, 2-18:1, 3-18:1) [endoplasmic reticulum membrane] SLIME rxn | triglyceride (1-16:1, 2-18:1, 3-18:1) [endoplasmic reticulum membrane] → 0.857395 triglyceride backbone [endoplasmic reticulum membrane] + 0.254413 C16:1 chain [cytoplasm] + 0.564934 C18:1 chain [cytoplasm] | several | - | - | -
triglyceride (1-18:0, 2-16:1, 3-18:1) [endoplasmic reticulum membrane] SLIME rxn | triglyceride (1-18:0, 2-16:1, 3-18:1) [endoplasmic reticulum membrane] → 0.859411 triglyceride backbone [endoplasmic reticulum membrane] + 0.254413 C16:1 chain [cytoplasm] + 0.284483 C18:0 chain [cytoplasm] + 0.282467 C18:1 chain [cytoplasm] | several | - | - | -
triglyceride (1-18:0, 2-18:1, 3-18:1) [endoplasmic reticulum membrane] SLIME rxn | triglyceride (1-18:0, 2-18:1, 3-18:1) [endoplasmic reticulum membrane] → 0.887465 triglyceride backbone [endoplasmic reticulum membrane] + 0.284483 C18:0 chain [cytoplasm] + 0.564934 C18:1 chain [cytoplasm] | several | - | - | -
triglyceride (1-18:1, 2-16:1, 3-18:1) [endoplasmic reticulum membrane] SLIME rxn | triglyceride (1-18:1, 2-16:1, 3-18:1) [endoplasmic reticulum membrane] → 0.857395 triglyceride backbone [endoplasmic reticulum membrane] + 0.254413 C16:1 chain [cytoplasm] + 0.564934 C18:1 chain [cytoplasm] | several | - | - | -
triglyceride (1-18:1, 2-18:1, 3-18:1) [endoplasmic reticulum membrane] SLIME rxn | triglyceride (1-18:1, 2-18:1, 3-18:1) [endoplasmic reticulum membrane] → 0.885449 triglyceride backbone [endoplasmic reticulum membrane] + 0.8474 C18:1 chain [cytoplasm] | several | - | - | -
(1->3)-beta-D-glucan transport | (1->3)-beta-D-glucan [cell envelope] → (1->3)-beta-D-glucan [cytoplasm] | several | - | - | -
(1->3)-beta-D-glucan transport (reversible) | (1->3)-beta-D-glucan [cytoplasm] → (1->3)-beta-D-glucan [cell envelope] | several | - | - | -
2-dehydro-3-deoxy-D-arabino-heptonate7-phohsphate transport | 7-phospho-2-dehydro-3-deoxy-D-arabino-heptonic acid [cytoplasm] → 7-phospho-2-dehydro-3-deoxy-D-arabino-heptonic acid [mitochondrion] | several | - | - | -
2-dehydro-3-deoxy-D-arabino-heptonate7-phohsphate transport (reversible) | 7-phospho-2-dehydro-3-deoxy-D-arabino-heptonic acid [mitochondrion] → 7-phospho-2-dehydro-3-deoxy-D-arabino-heptonic acid [cytoplasm] | several | - | - | -
2-dehydropantoate transport | 2-dehydropantoate [cytoplasm] → 2-dehydropantoate [mitochondrion] | several | - | - | -
2-dehydropantoate transport (reversible) | 2-dehydropantoate [mitochondrion] → 2-dehydropantoate [cytoplasm] | several | - | - | -
2-isopropylmalate transport | 2-isopropylmalate [cytoplasm] → 2-isopropylmalate [extracellular] | several | - | - | -
2-isopropylmalate transport (reversible) | 2-isopropylmalate [extracellular] → 2-isopropylmalate [cytoplasm] | several | - | - | -
2-isopropylmalate transport | 2-isopropylmalate [cytoplasm] → 2-isopropylmalate [mitochondrion] | several | - | A0A1G4MKY1_LACFM | -
2-isopropylmalate transport (reversible) | 2-isopropylmalate [mitochondrion] → 2-isopropylmalate [cytoplasm] | several | - | A0A1G4MKY1_LACFM | -
2-methyl-1-butanol transport | 2-methylbutanol [cytoplasm] → 2-methylbutanol [extracellular] | several | - | - | -
2-methyl-1-butanol transport (reversible) | 2-methylbutanol [extracellular] → 2-methylbutanol [cytoplasm] | several | - | - | -
2-methyl-1-butanol transport | 2-methylbutanol [cytoplasm] → 2-methylbutanol [mitochondrion] | several | - | - | -
2-methyl-1-butanol transport (reversible) | 2-methylbutanol [mitochondrion] → 2-methylbutanol [cytoplasm] | several | - | - | -
2-methylbutanal transport | 2-methylbutanal [cytoplasm] → 2-methylbutanal [extracellular] | several | - | - | -
2-methylbutanal transport (reversible) | 2-methylbutanal [extracellular] → 2-methylbutanal [cytoplasm] | several | - | - | -
2-methylbutanal transport | 2-methylbutanal [cytoplasm] → 2-methylbutanal [mitochondrion] | several | - | - | -
2-methylbutanal transport (reversible) | 2-methylbutanal [mitochondrion] → 2-methylbutanal [cytoplasm] | several | - | - | -
2-methylpropanal transport | isobutyraldehyde [cytoplasm] → isobutyraldehyde [extracellular] | several | - | - | -
2-methylpropanal transport (reversible) | isobutyraldehyde [extracellular] → isobutyraldehyde [cytoplasm] | several | - | - | -
2-methylpropanal transport | isobutyraldehyde [cytoplasm] → isobutyraldehyde [mitochondrion] | several | - | - | -
2-methylpropanal transport (reversible) | isobutyraldehyde [mitochondrion] → isobutyraldehyde [cytoplasm] | several | - | - | -
2-phenylethanol transport | 2-phenylethanol [extracellular] → 2-phenylethanol [cytoplasm] | several | - | - | -
2-phenylethanol transport (reversible) | 2-phenylethanol [cytoplasm] → 2-phenylethanol [extracellular] | several | - | - | -
2-phenylethanol transport (reversible) | 2-phenylethanol [cytoplasm] → 2-phenylethanol [mitochondrion] | several | - | - | -
2-phenylethanol transport | 2-phenylethanol [mitochondrion] → 2-phenylethanol [cytoplasm] | several | - | - | -
3-carboxy-4-methyl-2-oxopentanoate transport | (2S)-2-isopropyl-3-oxosuccinate [cytoplasm] → (2S)-2-isopropyl-3-oxosuccinate [mitochondrion] | several | - | - | -
3-carboxy-4-methyl-2-oxopentanoate transport (reversible) | (2S)-2-isopropyl-3-oxosuccinate [mitochondrion] → (2S)-2-isopropyl-3-oxosuccinate [cytoplasm] | several | - | - | -
3-methyl-2-oxopentanoate transport | (S)-3-methyl-2-oxopentanoate [cytoplasm] → (S)-3-methyl-2-oxopentanoate [mitochondrion] | several | - | - | -
3-methyl-2-oxopentanoate transport (reversible) | (S)-3-methyl-2-oxopentanoate [mitochondrion] → (S)-3-methyl-2-oxopentanoate [cytoplasm] | several | - | - | -
3-methyl-oxopentanoate trasport (reversible) | (S)-3-methyl-2-oxopentanoate [cytoplasm] → (S)-3-methyl-2-oxopentanoate [extracellular] | several | - | - | -
3-methyl-oxopentanoate trasport | (S)-3-methyl-2-oxopentanoate [extracellular] → (S)-3-methyl-2-oxopentanoate [cytoplasm] | several | - | - | -
3-methylbutanal transport | 3-methylbutanal [cytoplasm] → 3-methylbutanal [extracellular] | several | - | - | -
3-methylbutanal transport (reversible) | 3-methylbutanal [extracellular] → 3-methylbutanal [cytoplasm] | several | - | - | -
3-methylbutanal transport | 3-methylbutanal [cytoplasm] → 3-methylbutanal [mitochondrion] | several | - | - | -
3-methylbutanal transport (reversible) | 3-methylbutanal [mitochondrion] → 3-methylbutanal [cytoplasm] | several | - | - | -
3-octaprenyl-4-hydroxybenzoate transport | 3-hexaprenyl-4-hydroxybenzoic acid [cytoplasm] → 3-hexaprenyl-4-hydroxybenzoic acid [mitochondrion] | several | - | - | -
3-octaprenyl-4-hydroxybenzoate transport (reversible) | 3-hexaprenyl-4-hydroxybenzoic acid [mitochondrion] → 3-hexaprenyl-4-hydroxybenzoic acid [cytoplasm] | several | - | - | -
3-hexaprenyl-4,5-dihydroxybenzoate hydroxylase (arm) | 3-hexaprenyl-4-hydroxybenzoic acid + 0.5 oxygen → pmet_r_0043 | cytoplasm | - | A0A1G4M926_LACFM or A0A1G4MEN5_LACFM | -
4-hydroxy-2-oxoglutarate transport | 4-hydroxy-2-oxoglutarate [cytoplasm] → 4-hydroxy-2-oxoglutarate [mitochondrion] | several | - | - | -
4-hydroxy-2-oxoglutarate transport (reversible) | 4-hydroxy-2-oxoglutarate [mitochondrion] → 4-hydroxy-2-oxoglutarate [cytoplasm] | several | - | - | -
4-hydroxy-2-oxoglutarate transport | 4-hydroxy-2-oxoglutarate [cytoplasm] → 4-hydroxy-2-oxoglutarate [peroxisome] | several | - | - | -
4-hydroxy-2-oxoglutarate transport (reversible) | 4-hydroxy-2-oxoglutarate [peroxisome] → 4-hydroxy-2-oxoglutarate [cytoplasm] | several | - | - | -
7,8-diaminononanoate transport | 7,8-diaminononanoate [extracellular] → 7,8-diaminononanoate [cytoplasm] | several | - | - | -
7,8-diaminononanoate transport (reversible) | 7,8-diaminononanoate [cytoplasm] → 7,8-diaminononanoate [extracellular] | several | - | - | -
ceramide transport | ceramide-1 (C24) [Golgi] → ceramide-1 (C24) [endoplasmic reticulum] | several | - | - | -
ceramide transport (reversible) | ceramide-1 (C24) [endoplasmic reticulum] → ceramide-1 (C24) [Golgi] | several | - | - | -
ceramide-1 (C24) [Golgi] SLIME rxn | ceramide-1 (C24) [Golgi] → 0.652142 ceramide backbone [Golgi] + 0.284483 C18:0 chain [cytoplasm] + 0.368644 C24:0 chain [cytoplasm] | several | - | - | -
ceramide transport | ceramide-2 (C24) [Golgi] → ceramide-2 (C24) [endoplasmic reticulum] | several | - | - | -
ceramide transport (reversible) | ceramide-2 (C24) [endoplasmic reticulum] → ceramide-2 (C24) [Golgi] | several | - | - | -
ceramide-2 (C24) [Golgi] SLIME rxn | ceramide-2 (C24) [Golgi] → 0.668141 ceramide backbone [Golgi] + 0.284483 C18:0 chain [cytoplasm] + 0.368644 C24:0 chain [cytoplasm] | several | - | - | -
ceramide transport | ceramide-1 (C26) [Golgi] → ceramide-1 (C26) [endoplasmic reticulum] | several | - | - | -
ceramide transport (reversible) | ceramide-1 (C26) [endoplasmic reticulum] → ceramide-1 (C26) [Golgi] | several | - | - | -